Staphylococcus saprophyticus UTI-056
====================================

Carbohydrate-active enzymes of this genome, by CAZy family (locus or protein name [GenBank protein]).
Taxonomy ID: 29385
Lineage: cellular organisms; Bacteria; Bacillati; Bacillota; Bacilli; Caryophanales; Staphylococcaceae; Staphylococcus
Glycoside Hydrolases (GH) in 21 proteins; GlycosylTransferases (GT) in 20 proteins; Carbohydrate Esterases (CE) in 1 proteins; Carbohydrate-Binding Modules (CBM) in 5 proteins

GH1 (2): HSZ51_03485 (fragment) [QKQ09032.1]; HSZ51_04715 (fragment) [QKQ09046.1]
GH2 (3): HSZ51_03360 (fragment) [QKQ07332.1]; HSZ51_03355 (fragment) [QKQ07331.1]; HSZ51_03390 [QKQ07337.1]
GH13 (2): HSZ51_09300 [QKQ08377.1]; HSZ51_01925 (TreC) [QKQ07096.1]
GH25 (1): HSZ51_02425 [QKQ07184.1]
GH32 (1): HSZ51_07080 [QKQ07990.1]
GH73 (6): HSZ51_11785 [QKQ08845.1]; HSZ51_12730 [QKQ09131.1]; HSZ51_11080 [QKQ08711.1]; HSZ51_08020 [QKQ08134.1]; HSZ51_05850 [QKQ07767.1]; HSZ51_13035 [QKQ09155.1]
GH170 (1): HSZ51_05810 [QKQ07759.1]
GHnc (5): HSZ51_05205 [QKQ07650.1]; HSZ51_06810 [QKQ07944.1]; HSZ51_04400 [QKQ07513.1]; HSZ51_03455 [QKQ07348.1]; HSZ51_03460 [QKQ07349.1]
GT1 (1): HSZ51_02875 [QKQ07263.1]
GT2 (7): HSZ51_04600 [QKQ07549.1]; HSZ51_11000 [QKQ08700.1]; HSZ51_03875 [QKQ07419.1]; HSZ51_03200 [QKQ07307.1]; HSZ51_00510 [QKQ06849.1]; HSZ51_03400 [QKQ07339.1]; HSZ51_00830 [QKQ06913.1]
GT4 (3): HSZ51_09500 (BshA) [QKQ08415.1]; HSZ51_05520 [QKQ07705.1]; HSZ51_03415 (GtfA) [QKQ07342.1]
GT8 (1): HSZ51_03420 (GtfB) [QKQ07343.1]
GT26 (1): HSZ51_00850 [QKQ06917.1]
GT28 (2): HSZ51_09680 [QKQ08449.1]; HSZ51_11920 [QKQ08869.1]
GT51 (3): HSZ51_08225 [QKQ08174.1]; HSZ51_07485 (SgtB) [QKQ08068.1]; HSZ51_09540 [QKQ08423.1]
GT119 (2): HSZ51_06865 [QKQ07953.1]; HSZ51_11475 [QKQ08785.1]
CE9 (1): HSZ51_00525 (NagA) [QKQ06852.1]
CBM50 (1): HSZ51_09400 (EbpS) [QKQ08396.1]
CBM50+CBM50 (2): HSZ51_00725 [QKQ06892.1]; HSZ51_00260 [QKQ06801.1]
CBM50+CBM50+CBM50 (2): HSZ51_02360 [QKQ07173.1]; HSZ51_01980 [QKQ07106.1]